A KEGG organism pathway
Organism: Leuconostoc kimchii (Prokaryotes > Bacteria > Bacilli > Leuconostoc)
Projected from a reference pathway through KEGG orthologs, so not all of it need apply to this organism.
Only part of this genome's gene assignments is listed here.

## Reactions
- D-Fructose 6-phosphate <=> D-Mannose 6-phosphate. D-Mannose 6-phosphate <=> D-Fructose 6-phosphate (R00772, EC 5.3.1.8). Catalysed by mannose-6-phosphate isomerase: LKI_07325.
- D-Fructose 1,6-bisphosphate <=> D-Glyceraldehyde 3-phosphate. D-Fructose 1,6-bisphosphate <=> Glycerone phosphate + D-Glyceraldehyde 3-phosphate (R01068, EC 4.1.2.13). Catalysed by fructose-bisphosphate aldolase, class II: LKI_03230.
- D-Glyceraldehyde 3-phosphate <=> Glycerone phosphate (R01015, EC 5.3.1.1). Catalysed by triosephosphate isomerase (TIM): LKI_06785.
- D-Fructose 1-phosphate <=> Glycerone phosphate + D-Glyceraldehyde (R02568, EC 4.1.2.13). Catalysed by fructose-bisphosphate aldolase, class II: LKI_03230.
- D-Fructose 1-phosphate => D-Fructose 1,6-bisphosphate. ATP + D-Fructose 1-phosphate <=> ADP + D-Fructose 1,6-bisphosphate (R13203, EC 2.7.1.56). Catalysed by 1-phosphofructokinase: LKI_08540.
- D-Fructose => D-Fructose 1-phosphate. Protein N(pi)-phospho-L-histidine + D-Fructose <=> Protein histidine + D-Fructose 1-phosphate (R03232, EC 2.7.1.202). Catalysed by fructose PTS system EIIBC or EIIC component: LKI_08545.
- D-Mannose => D-Mannose 6-phosphate. Protein N(pi)-phospho-L-histidine + D-Mannose <=> Protein histidine + D-Mannose 6-phosphate (R02630, EC 2.7.1.191). Catalysed by mannose PTS system EIIAB component: LKI_07330.

The pathway described above: Fructose and mannose metabolism - Leuconostoc kimchii
KEGG pathway lki00051
Class: Metabolism > Carbohydrate metabolism
